Transport in Luteimonas huabeiensis HB2
Subsystem of EMBL GEMs Luteimonas huabeiensis HB2, a genome-scale metabolic model of Luteimonas huabeiensis HB2. It holds 47 reactions and 35 genes.
The model file names no subsystems; reactions are grouped by the subsystem or pathway that their identifiers have in BiGG, VMH, KEGG or MetaCyc, so a group may be only a fragment of its pathway.

1. 2 Phosphoglycolate transport inout via proton symport
   H+ [extracellular space] + 2-Phosphoglycolate [extracellular space] <=> 2-Phosphoglycolate [cytosol] + H+ [cytosol]

2. Adenosine transport in via proton symport
   Adenosine [extracellular space] + H+ [extracellular space] => Adenosine [cytosol] + H+ [cytosol]
   Genes: WP_024891472.1

3. L-arabinose transport via proton symport
   L-Arabinose [extracellular space] + H+ [extracellular space] <=> L-Arabinose [cytosol] + H+ [cytosol]
   Genes: WP_024891913.1

4. L aspartate reversible transport via proton symport
   L-Aspartate [extracellular space] + H+ [extracellular space] <=> L-Aspartate [cytosol] + H+ [cytosol]
   Genes: WP_024890579.1

5. Cadmium transport out via ABC system, EC 3.6.3.46
   ATP [cytosol] + Cadmium [cytosol] + H2O [cytosol] => ADP [cytosol] + H+ [cytosol] + Phosphate [cytosol] + Cadmium [extracellular space]
   Genes: WP_024889484.1

6. Citrate transport in via Ni complex
   Citrate [extracellular space] + H+ [extracellular space] + Nickel [extracellular space] => Citrate [cytosol] + H+ [cytosol] + Nickel [cytosol]

7. COAt
   Coenzyme A [extracellular space] <=> Coenzyme A [cytosol]

8. Cobalt (Co+2) transport via diffusion (extracellular to cytoplasm)
   Co2+ [cytosol] <=> Co2+ [extracellular space]
   Genes: WP_024890978.1

9. Chromate transport out via proton antiport
   H+ [extracellular space] + Chromate [cytosol] => H+ [cytosol] + Chromate [extracellular space]

10. Copper export via ATPase, EC 3.6.3.4
   ATP [cytosol] + Cu2+ [cytosol] + H2O [cytosol] => ADP [cytosol] + H+ [cytosol] + Phosphate [cytosol] + Cu2+ [extracellular space]
   Genes: WP_008786742.1 or WP_024889937.1

11. Cytidine transport in via proton symport
   Cytidine [extracellular space] + H+ [extracellular space] => Cytidine [cytosol] + H+ [cytosol]
   Genes: WP_024891472.1

12. D-alanine transport via proton symport
   D-Alanine [extracellular space] + H+ [extracellular space] <=> D-Alanine [cytosol] + H+ [cytosol]
   Genes: WP_024889467.1

13. Dihydroxyacetone transport via facilitated diffusion
   Dihydroxyacetone [extracellular space] <=> Dihydroxyacetone [cytosol]

14. Ferric iron uptake, plasma membrane
   Fe3+ [extracellular space] => Fe3+ [cytosol]
   Genes: WP_024892004.1

15. Iron  III  dicitrate transport via ABC system
   ATP [cytosol] + H2O [cytosol] + 2 Citrate [extracellular space] + Fe3+ [extracellular space] => ADP [cytosol] + 2 Citrate [cytosol] + Fe3+ [cytosol] + H+ [cytosol] + Phosphate [cytosol]
   Genes: WP_024889477.1

16. D-fructose transport in via proton symport (periplasm)
   D-Fructose [periplasm] + H+ [periplasm] => D-Fructose [cytosol] + H+ [cytosol]
   Genes: WP_024891783.1

17. Fumarate reversible transport via symport
   Fumarate [extracellular space] + H+ [extracellular space] <=> Fumarate [cytosol] + H+ [cytosol]
   Genes: WP_024891637.1

18. D galactose transport in via proton symport
   D-Galactose [extracellular space] + H+ [extracellular space] => D-Galactose [cytosol] + H+ [cytosol]
   Genes: WP_024891838.1

19. D-galacturonate transport via proton symport, reversible
   D-Galacturonate [extracellular space] + H+ [extracellular space] <=> D-Galacturonate [cytosol] + H+ [cytosol]
   Genes: WP_024891915.1

20. D-glucuronate transport via proton symport, reversible
   D-Glucuronate [extracellular space] + H+ [extracellular space] <=> D-Glucuronate [cytosol] + H+ [cytosol]
   Genes: WP_024891915.1

21. L glutamate transport via proton symport  reversible
   L-Glutamate [extracellular space] + H+ [extracellular space] <=> L-Glutamate [cytosol] + H+ [cytosol]
   Genes: WP_024890579.1 or WP_024890900.1

22. Na+/glutamate symport
   L-Glutamate [extracellular space] + Sodium [extracellular space] => L-Glutamate [cytosol] + Sodium [cytosol]
   Genes: WP_024890900.1

23. Glycine betaine transport via proton symport, reversible
   Glycine betaine [extracellular space] + H+ [extracellular space] <=> Glycine betaine [cytosol] + H+ [cytosol]
   Genes: WP_024891685.1

24. Hexadecanoate transport via proton symport
   H+ [extracellular space] + Hexadecanoate (n-C16:0) [extracellular space] => H+ [cytosol] + Hexadecanoate (n-C16:0) [cytosol]
   Genes: WP_024892201.1

25. Hexadecanoate transport via proton symport
   H+ [periplasm] + Hexadecanoate (n-C16:0) [periplasm] => H+ [cytosol] + Hexadecanoate (n-C16:0) [cytosol]
   Genes: WP_024890041.1 or WP_024892201.1

26. Inositol transport in via proton symport
   H+ [extracellular space] + Myo-Inositol [extracellular space] <=> H+ [cytosol] + Myo-Inositol [cytosol]

27. Potassium ABC transporter, EC 3.6.3.12
   ATP [cytosol] + H2O [cytosol] + Potassium [extracellular space] => ADP [cytosol] + H+ [cytosol] + Potassium [cytosol] + Phosphate [cytosol]
   Genes: WP_024890390.1 and WP_024890391.1 and WP_043689643.1

28. L LACt3
   L-Lactate [cytosol] + H+ [extracellular space] => H+ [cytosol] + L-Lactate [extracellular space]
   Genes: WP_043690123.1

29. L lysine transport out via proton antiport reversible
   L-Lysine [cytosol] + H+ [extracellular space] => H+ [cytosol] + L-Lysine [extracellular space]
   Genes: WP_024891940.1

30. L malate reversible transport via proton symport
   H+ [extracellular space] + L-Malate [extracellular space] <=> H+ [cytosol] + L-Malate [cytosol]
   Genes: WP_024891637.1

31. Malate transport via diffusion (periplasm to cytosol)
   H+ [periplasm] + L-Malate [periplasm] <=> H+ [cytosol] + L-Malate [cytosol]

32. L-methionine transport via ABC system
   ATP [cytosol] + H2O [cytosol] + L-Methionine [extracellular space] => ADP [cytosol] + H+ [cytosol] + L-Methionine [cytosol] + Phosphate [cytosol]
   Genes: WP_024892147.1 and WP_024892148.1 and WP_024892149.1

33. Magnesium transport in/out via permease (no H+)
   Magnesium [extracellular space] => Magnesium [cytosol]
   Genes: WP_024889725.1 or WP_024890978.1

34. O-antigen unit (O5) translocase
   H+ [periplasm] + Undecaprenyl diphosphate galactose-rhamnose-mannose-abequose-acetyl [cytosol] => H+ [cytosol] + Undecaprenyl diphosphate galactose-rhamnose-mannose-abequose-acetyl [periplasm]

35. O-antigen unit (O5) translocase
   Undecaprenyl diphosphate galactose-rhamnose-mannose-abequose-acetyl [periplasm] => Undecaprenyl diphosphate galactose-rhamnose-mannose-abequose-acetyl [extracellular space]

36. Octadecanoate transport via proton symport
   H+ [extracellular space] + Octadecanoate (n-C18:0) [extracellular space] => H+ [cytosol] + Octadecanoate (n-C18:0) [cytosol]
   Genes: WP_024892201.1

37. Octadecanoate transport via proton symport
   H+ [periplasm] + Octadecanoate (n-C18:0) [periplasm] => H+ [cytosol] + Octadecanoate (n-C18:0) [cytosol]
   Genes: WP_024892093.1

38. Octadecenoate transport via proton symport
   H+ [periplasm] + Octadecenoate (n-C18:1) [periplasm] => H+ [cytosol] + Octadecenoate (n-C18:1) [cytosol]
   Genes: WP_024892093.1

39. Phosphate transport via ABC system, EC 3.6.3.27
   ATP [cytosol] + H2O [cytosol] + Phosphate [extracellular space] => ADP [cytosol] + H+ [cytosol] + 2 Phosphate [cytosol]
   Genes: WP_024890608.1 and WP_024890609.1 and WP_024890610.1 and WP_024890611.1

40. Phosphate transport in/out via three Na+ symporter
   3 Sodium [extracellular space] + Phosphate [extracellular space] => 3 Sodium [cytosol] + Phosphate [cytosol]
   Genes: WP_043689001.1

41. O Phospho L serine transport in via proton symport
   H+ [extracellular space] + O-Phospho-L-serine [extracellular space] <=> H+ [cytosol] + O-Phospho-L-serine [cytosol]

42. QUINtex
   Quinate [extracellular space] <=> Quinate [periplasm]
   Genes: WP_024888915.1

43. SKMt2
   H+ [extracellular space] + Shikimate [extracellular space] <=> H+ [cytosol] + Shikimate [cytosol]
   Genes: WP_024890498.1

44. Sulfur diffusion
   Sulfur [extracellular space] <=> Sulfur [cytosol]
   Genes: none (spontaneous)

45. Thymidine transport in via proton symport
   H+ [extracellular space] + Thymidine [extracellular space] => H+ [cytosol] + Thymidine [cytosol]
   Genes: WP_024891472.1

46. Tetradecanoate transport via proton symport
   H+ [extracellular space] + Tetradecanoate (n-C14:0) [extracellular space] => H+ [cytosol] + Tetradecanoate (n-C14:0) [cytosol]
   Genes: WP_024892201.1

47. Oligo-xylan ABC transport
   ATP [cytosol] + H2O [cytosol] + Xylan (4 backbone units, 1 glcur side chain) [extracellular space] => ADP [cytosol] + H+ [cytosol] + Phosphate [cytosol] + Xylan (4 backbone units, 1 glcur side chain) [cytosol]

Genes: WP_024891472.1, WP_024891913.1, WP_024890579.1, WP_024889484.1, WP_024890978.1, WP_008786742.1, WP_024889937.1, WP_024889467.1, WP_024892004.1, WP_024889477.1, WP_024891783.1, WP_024891637.1, WP_024891838.1, WP_024891915.1, WP_024890900.1, WP_024891685.1, WP_024892201.1, WP_024890041.1, WP_024890390.1, WP_024890391.1, WP_043689643.1, WP_043690123.1, WP_024891940.1, WP_024892147.1, WP_024892148.1, WP_024892149.1, WP_024889725.1, WP_024892093.1, WP_024890608.1, WP_024890609.1, WP_024890610.1, WP_024890611.1, WP_043689001.1, WP_024888915.1, WP_024890498.1